# Biosynthesis of siderophore group nonribosomal peptides - Serratia grimesii
KEGG pathway sgri01053
Organism: Serratia grimesii (Prokaryotes > Bacteria > Enterobacteria > Serratia)
Derived from the reference map by orthology, which does not show that the pathway is active here.
Only part of this genome's gene assignments is listed here.
Class: Metabolism > Metabolism of terpenoids and polyketides

[Reactions]
  Chorismate <=> Isochorismate (R01717, EC 5.4.4.2). Catalysed by menaquinone-specific isochorismate synthase: menF (SGBXF1_03348).
  Isochorismate => (2S,3S)-2,3-Dihydro-2,3-dihydroxybenzoate. Isochorismate + H2O <=> (2S,3S)-2,3-Dihydro-2,3-dihydroxybenzoate + Pyruvate (R03037, EC 3.3.2.1). Catalysed by bifunctional isochorismate lyase / aryl carrier protein: entB (SGBXF1_03495).
  (2S,3S)-2,3-Dihydro-2,3-dihydroxybenzoate => 2,3-Dihydroxybenzoate. (2S,3S)-2,3-Dihydro-2,3-dihydroxybenzoate + NAD+ <=> 2,3-Dihydroxybenzoate + NADH + H+ (R01505, EC 1.3.1.28). Catalysed by 2,3-dihydro-2,3-dihydroxybenzoate dehydrogenase: entA (SGBXF1_03494).
  2,3-Dihydroxybenzoate => Enterochelin. 6 ATP + 3 2,3-Dihydroxybenzoate + 3 L-Serine <=> Enterochelin + 6 AMP + 6 Diphosphate (R07644, EC 6.3.2.14). Catalysed by bifunctional isochorismate lyase / aryl carrier protein: entB; enterobactin synthetase component D / holo-[acyl-carrier protein] synthase: npt (SGBXF1_03195); 2,3-dihydroxybenzoate---[aryl-carrier protein] ligase: entE (SGBXF1_03496); L-serine---[L-seryl-carrier protein] ligase: dhbF_1 (SGBXF1_00897), entF (SGBXF1_03503).
  Isochorismate => Salicylate. Isochorismate <=> Salicylate + Pyruvate (R06602, EC 4.2.99.21). Catalysed by isochorismate pyruvate lyase: pchB (SGBXF1_03572).
